A KEGG organism pathway
Organism: Chryseobacterium sp. StRB126 (Prokaryotes > Bacteria > Bacteroidota > Chryseobacterium)
Projected from a reference pathway through KEGG orthologs, so not all of it need apply to this organism.

Reaction sequence 1 (genes listed for only part of it)
1. UDP-N-acetyl-alpha-D-glucosamine => UDP-3-O-(3-hydroxytetradecanoyl)-N-acetylglucosamine. (3R)-3-Hydroxytetradecanoyl-[acyl-carrier protein] + UDP-N-acetyl-alpha-D-glucosamine <=> Acyl-carrier protein + UDP-3-O-(3-hydroxytetradecanoyl)-N-acetylglucosamine (R04567, EC 2.3.1.129). Catalysed by UDP-N-acetylglucosamine acyltransferase: CHSO_3976.
2. UDP-3-O-(3-hydroxytetradecanoyl)-N-acetylglucosamine => UDP-3-O-(3-hydroxytetradecanoyl)-D-glucosamine. UDP-3-O-(3-hydroxytetradecanoyl)-N-acetylglucosamine + H2O <=> UDP-3-O-(3-hydroxytetradecanoyl)-D-glucosamine + Acetate (R04587, EC 3.5.1.108). Catalysed by UDP-3-O-[3-hydroxymyristoyl] N-acetylglucosamine deacetylase / 3-hydroxyacyl-[acyl-carrier-protein] dehydratase: CHSO_3977.
3. UDP-3-O-(3-hydroxytetradecanoyl)-D-glucosamine => UDP-2,3-bis(3-hydroxytetradecanoyl)glucosamine. UDP-3-O-(3-hydroxytetradecanoyl)-D-glucosamine + (3R)-3-Hydroxytetradecanoyl-[acyl-carrier protein] <=> UDP-2,3-bis(3-hydroxytetradecanoyl)glucosamine + Acyl-carrier protein (R04550, EC 2.3.1.191). Catalysed by UDP-3-O-[3-hydroxymyristoyl] glucosamine N-acyltransferase: lpxD2 (CHSO_3974), lpxD (CHSO_3978).
4. UDP-2,3-bis(3-hydroxytetradecanoyl)glucosamine => Lipid X. UDP-2,3-bis(3-hydroxytetradecanoyl)glucosamine + H2O <=> UMP + Lipid X (R04549, EC 3.6.1.54). Catalysed by UDP-2,3-diacylglucosamine hydrolase: lpxH (CHSO_4123).
5. UDP-2,3-bis(3-hydroxytetradecanoyl)glucosamine + Lipid X => Lipid A disaccharide. UDP-2,3-bis(3-hydroxytetradecanoyl)glucosamine + Lipid X <=> UDP + Lipid A disaccharide (R04606, EC 2.4.1.182). Catalysed by lipid-A-disaccharide synthase: CHSO_4480.
6. Lipid A disaccharide => 2,3,2'3'-Tetrakis(3-hydroxytetradecanoyl)-D-glucosaminyl-1,6-beta-D-glucosamine 1,4'-bisphosphate. ATP + Lipid A disaccharide <=> ADP + 2,3,2'3'-Tetrakis(3-hydroxytetradecanoyl)-D-glucosaminyl-1,6-beta-D-glucosamine 1,4'-bisphosphate (R04657, EC 2.7.1.130). Catalysed by tetraacyldisaccharide 4'-kinase: CHSO_4401.
7. 2,3,2'3'-Tetrakis(3-hydroxytetradecanoyl)-D-glucosaminyl-1,6-beta-D-glucosamine 1,4'-bisphosphate => 3-Deoxy-D-manno-octulosonyl-lipid IV(A). 2,3,2'3'-Tetrakis(3-hydroxytetradecanoyl)-D-glucosaminyl-1,6-beta-D-glucosamine 1,4'-bisphosphate + CMP-3-deoxy-D-manno-octulosonate <=> 3-Deoxy-D-manno-octulosonyl-lipid IV(A) + CMP (R04658, EC 2.4.99.12). Catalysed by 3-deoxy-D-manno-octulosonic-acid transferase: kdtA (CHSO_4512).
8. 3-Deoxy-D-manno-octulosonyl-lipid IV(A) => KDO2-lipid IVA. 3-Deoxy-D-manno-octulosonyl-lipid IV(A) + CMP-3-deoxy-D-manno-octulosonate <=> KDO2-lipid IVA + CMP (R05074, EC 2.4.99.13). Catalysed by 3-deoxy-D-manno-octulosonic-acid transferase: kdtA.
9. KDO2-lipid IVA => Lauroyl-KDO2-lipid IV(A). Dodecanoyl-[acyl-carrier protein] + KDO2-lipid IVA <=> Lauroyl-KDO2-lipid IV(A) + Acyl-carrier protein (R05146, EC 2.3.1.241). Catalysed by Kdo2-lipid IVA lauroyltransferase/acyltransferase: CHSO_2840.
10. Lauroyl-KDO2-lipid IV(A) => KDO2-lipid A. Reaction R05075. No gene is listed for this step.

Further reactions
Octadecanoyl-[acyl-carrier protein] + H. pylori KDO2-lipid IVA <=> Stearoyl-KDO2-lipid IVA + Acyl-carrier protein (R12193, EC 2.3.1.-). Catalysed by Kdo2-lipid IVA lauroyltransferase/acyltransferase: CHSO_2840.
3-Deoxy-D-manno-octulosonyl-lipid IV(A) + CMP-3-deoxy-D-manno-octulosonate <=> Di[3-deoxy-D-manno-octulosonyl]-lipid IV(A) + CMP (R06285, EC 2.4.99.13). Catalysed by 3-deoxy-D-manno-octulosonic-acid transferase: kdtA.

This pathway is Lipopolysaccharide biosynthesis - Chryseobacterium sp. StRB126.
KEGG pathway chz00540
Class: Metabolism > Glycan biosynthesis and metabolism
